Biotin biosynthesis in Trichothermofontia sichuanensis B231

Genome GCF_026240635.1 (Cyanobacteriota); 6 of 8 orthologous groups present.

- UbiE, Ubiquinone/menaquinone biosynthesis C-methylase UbiE/MenG (COG2226): OOK60_RS00380 (WP_265902084.1, 297 aa), OOK60_RS02910 (WP_265902573.1, 312 aa), OOK60_RS03100 (WP_265902608.1, 216 aa), OOK60_RS03805 (WP_265902816.1, 233 aa), OOK60_RS03930 (WP_265902856.1, 250 aa), OOK60_RS04040 (WP_265902892.1, 261 aa), OOK60_RS04200 (WP_265902943.1, 265 aa), OOK60_RS04245 (WP_265902957.1, 316 aa), OOK60_RS04365 (WP_265903000.1, 223 aa), OOK60_RS08805 (WP_265903967.1, 229 aa), OOK60_RS09895 (WP_265900356.1, 252 aa), OOK60_RS10305 (WP_265900429.1, 239 aa), OOK60_RS10965 (WP_265900549.1, 208 aa), OOK60_RS11470 (WP_265900642.1, 260 aa), OOK60_RS13475 (WP_265901024.1, 222 aa), OOK60_RS15405 (WP_265901379.1, 300 aa), OOK60_RS18030 (WP_265901866.1, 308 aa)
- BioF, 7-keto-8-aminopelargonate synthetase (COG0156; EC 2.3.1.47): OOK60_RS00370 (WP_265902082.1, 417 aa), OOK60_RS16305 (WP_265901550.1, 426 aa)
  6-carboxyhexanoyl-[ACP] + L-alanine + H(+) = (8S)-8-amino-7-oxononanoate + holo-[ACP] + CO2
- BioA, Adenosylmethionine-8-amino-7-oxononanoate aminotransferase (COG0161; EC 2.6.1.62): OOK60_RS14725 (WP_265901254.1, 428 aa)
  (8S)-8-amino-7-oxononanoate + S-adenosyl-L-methionine = S-adenosyl-4-methylsulfanyl-2-oxobutanoate + (7R,8S)-7,8-diammoniononanoate
- BioD, Dethiobiotin synthetase (COG0132; EC 6.3.3.3): OOK60_RS06370 (WP_265903514.1, 210 aa), OOK60_RS14730 (WP_265901255.1, 216 aa)
  (7R,8S)-7,8-diammoniononanoate + CO2 + ATP = (4R,5S)-dethiobiotin + ADP + phosphate + 3 H(+)
- BioB, Biotin synthase (COG0502; EC 2.8.1.6): OOK60_RS03670 (WP_265902770.1, 320 aa)
  (4R,5S)-dethiobiotin + (sulfur carrier)-SH + 2 reduced [2Fe-2S]-[ferredoxin] + 2 S-adenosyl-L-methionine = (sulfur carrier)-H + biotin + 2 5'-deoxyadenosine + 2 L-methionine + 2 oxidized [2Fe-2S]-[ferredoxin]
- BirA2, Biotin-protein ligase (COG0340; EC 6.3.4.15): OOK60_RS06760 (WP_265903589.1, 297 aa)
  biotin + L-lysyl-[protein] + ATP = N(6)-biotinyl-L-lysyl-[protein] + AMP + diphosphate + H(+)
Not found in this genome: CypX (COG2124), BioW (COG1424)
